L-threonine biosynthesis in Afifella marina DSM 2698

Class: Amino-acid biosynthesis. Proteins placed by automatic annotation (unreviewed entries).

Sub-pathway: L-threonine from L-aspartate
Step 1 of 5: aspartate kinase (EC 2.7.2.4). Genes: SAMN03080610_02801 (A0A1G5NWQ2)
  L-aspartate + ATP = 4-phospho-L-aspartate + ADP [RHEA:23776]
Step 2 of 5: aspartate-semialdehyde dehydrogenase (EC 1.2.1.11). Genes: asd (SAMN03080610_02531, A0A1G5NSN6)
  L-aspartate 4-semialdehyde + phosphate + NADP(+) = 4-phospho-L-aspartate + NADPH + H(+) [RHEA:24284]
Step 4 of 5: homoserine kinase (EC 2.7.1.39). Genes: thrB (SAMN03080610_00735, A0A1G5MJJ1)
  L-homoserine + ATP = O-phospho-L-homoserine + ADP + H(+) [RHEA:13985]
Step 5 of 5: threonine synthase (EC 4.2.3.1). Genes: SAMN03080610_00328 (A0A1G5M9H1)
  O-phospho-L-homoserine + H2O = L-threonine + phosphate [RHEA:10840]

Not placed at a step:
Other members. Genes: SAMN03080610_02093 (A0A1G5NI67)
